Adenosylcobalamin biosynthesis in Bathymodiolus thermophilus thioautotrophic gill symbiont

Class: Cofactor biosynthesis. Proteins placed by automatic annotation (unreviewed entries).

Sub-pathway: cob(II)yrinate a,c-diamide from sirohydrochlorin (anaerobic route)
Step 10 of 10: cobyrinate a,c-diamide synthase (glutamine-hydrolyzing) (EC 6.3.5.11). Genes: cbiA (THERMOS_1904, A0A8H9CIA1)
  cob(II)yrinate + 2 L-glutamine + 2 ATP + 2 H2O = cob(II)yrinate a,c diamide + 2 L-glutamate + 2 ADP + 2 phosphate + 2 H(+) [RHEA:26289]

Sub-pathway: adenosylcobalamin from cob(II)yrinate a,c-diamide
Step 2 of 7: corrinoid adenosyltransferase (EC 2.5.1.17). Genes: THERMOS_1768 (A0A8H8XE16)
  2 cob(II)alamin + reduced [electron-transfer flavoprotein] + 2 ATP = 2 adenosylcob(III)alamin + 2 triphosphate + oxidized [electron-transfer flavoprotein] + 3 H(+) [RHEA:28671]
  2 cob(II)yrinate a,c diamide + reduced [electron-transfer flavoprotein] + 2 ATP = 2 adenosylcob(III)yrinate a,c-diamide + 2 triphosphate + oxidized [electron-transfer flavoprotein] + 3 H(+) [RHEA:11528]

Sub-pathway: precorrin-2 from uroporphyrinogen III
Step 1 of 1: uroporphyrinogen-III C-methyltransferase (EC 2.1.1.107); precorrin-2 dehydrogenase (EC 1.3.1.76); sirohydrochlorin ferrochelatase (EC 4.99.1.4). Genes: cysG (THERMOS_1557, A0A8H9CG16)
  uroporphyrinogen III + 2 S-adenosyl-L-methionine = precorrin-2 + 2 S-adenosyl-L-homocysteine + H(+) [RHEA:32459]
  precorrin-2 + NAD(+) = sirohydrochlorin + NADH + 2 H(+) [RHEA:15613]
  siroheme + 2 H(+) = sirohydrochlorin + Fe(2+) [RHEA:24360]
